Vitamin B6 metabolism - Vibrio gigantis
KEGG pathway vgi00750
Organism: Vibrio gigantis (Prokaryotes > Bacteria > other Gammaproteobacteria > Vibrio)
Projected from a reference pathway through KEGG orthologs, so not all of it need apply to this organism.
Only part of this genome's gene assignments is listed here.
Class: Metabolism > Metabolism of cofactors and vitamins

## Pyridoxal phosphate biosynthesis, erythrose-4P => pyridoxal-P (module M00124, complete in this genome)
Step 1: D-Erythrose 4-phosphate <=> 4-Phospho-D-erythronate. D-Erythrose 4-phosphate + NAD+ + H2O <=> 4-Phospho-D-erythronate + NADH + H+ (R01825, EC 1.2.1.72). Catalysed by D-erythrose 4-phosphate dehydrogenase: epd (MID13_13250).
Step 2: 4-Phospho-D-erythronate <=> 2-Oxo-3-hydroxy-4-phosphobutanoate. 4-Phospho-D-erythronate + NAD+ <=> 2-Oxo-3-hydroxy-4-phosphobutanoate + NADH + H+ (R04210, EC 1.1.1.290). Catalysed by erythronate-4-phosphate dehydrogenase: MID13_11065.
Step 3: 2-Oxo-3-hydroxy-4-phosphobutanoate <=> O-Phospho-4-hydroxy-L-threonine. O-Phospho-4-hydroxy-L-threonine + 2-Oxoglutarate <=> 2-Oxo-3-hydroxy-4-phosphobutanoate + L-Glutamate (R05085, EC 2.6.1.52). Catalysed by phosphoserine aminotransferase: serC (MID13_06110).
Step 4: O-Phospho-4-hydroxy-L-threonine => 2-Amino-3-oxo-4-phosphonooxybutyrate. O-Phospho-4-hydroxy-L-threonine + NAD+ <=> 2-Amino-3-oxo-4-phosphonooxybutyrate + NADH + H+ (R05681, EC 1.1.1.262). Catalysed by 4-hydroxythreonine-4-phosphate dehydrogenase: pdxA (MID13_01940).
Step 5: 2-Amino-3-oxo-4-phosphonooxybutyrate => 3-Amino-2-oxopropyl phosphate. 2-Amino-3-oxo-4-phosphonooxybutyrate <=> 3-Amino-2-oxopropyl phosphate + CO2 (R07406, EC 1.1.1.262). Catalysed by 4-hydroxythreonine-4-phosphate dehydrogenase: pdxA.
Step 6: 3-Amino-2-oxopropyl phosphate => Pyridoxine phosphate. 3-Amino-2-oxopropyl phosphate + 1-Deoxy-D-xylulose 5-phosphate <=> Pyridoxine phosphate + Orthophosphate + 2 H2O (R05838, EC 2.6.99.2). Catalysed by pyridoxine 5-phosphate synthase: pdxJ (MID13_13100).
Step 7: Pyridoxine phosphate => Pyridoxal phosphate. Pyridoxine phosphate + Oxygen <=> Hydrogen peroxide + Pyridoxal phosphate (R00278, EC 1.4.3.5). Catalysed by pyridoxamine 5'-phosphate oxidase: pdxH (MID13_15685).

## Further reactions
* O-Phospho-4-hydroxy-L-threonine => 4-Hydroxy-L-threonine. O-Phospho-4-hydroxy-L-threonine + H2O <=> 4-Hydroxy-L-threonine + Orthophosphate (R05086, EC 4.2.3.1). Catalysed by threonine synthase: thrC (MID13_02495).
* Pyridoxine <=> Pyridoxal. Pyridoxine + Oxygen <=> Pyridoxal + Hydrogen peroxide (R01711, EC 1.4.3.5). Catalysed by pyridoxamine 5'-phosphate oxidase: pdxH.
* Pyridoxamine phosphate => Pyridoxal phosphate. Pyridoxamine phosphate + H2O + Oxygen <=> Pyridoxal phosphate + Ammonia + Hydrogen peroxide (R00277, EC 1.4.3.5). Catalysed by pyridoxamine 5'-phosphate oxidase: pdxH.
* Pyridoxamine <=> Pyridoxal. Pyridoxamine + H2O + Oxygen <=> Pyridoxal + Ammonia + Hydrogen peroxide (R01710, EC 1.4.3.5). Catalysed by pyridoxamine 5'-phosphate oxidase: pdxH.

## Modules complete in this genome
* Pyridoxal phosphate biosynthesis, erythrose-4P => pyridoxal-P (M00124)
